EMBL GEMs Carboxydothermus pertinax Ug1: Glycerophospholipid metabolism
Organism: Carboxydothermus pertinax Ug1
75 reactions and 13 genes.
The model file names no subsystems; reactions are grouped by the subsystem or pathway that their identifiers have in BiGG, VMH, KEGG or MetaCyc, so a group may be only a fragment of its pathway.

1. Acyl-(acyl carrier protein):phosphate acyltransferase (C12:0)
   Dodecanoyl-ACP (n-C12:0ACP) + H+ + Phosphate => Acyl carrier protein + Dodecanoly-phosphate (n-C12:0)  (cytosol)
   Genes: WP_077177325.1 or (WP_075859660.1 and WP_075860079.1)

2. Acyl-phosphate:glycerol-3-phosphate acyltransferase (C12:0)
   Dodecanoly-phosphate (n-C12:0) + Glycerol 3-phosphate => 1-dodecanoyl-sn-glycerol 3-phosphate + H+ + Phosphate  (cytosol)
   Genes: WP_075858782.1 or WP_075860370.1

3. 1-tetradecanoyl-sn-glycerol 3-phosphate O-acyltransferase (n-C12:0), EC 2.3.1.51
   1-dodecanoyl-sn-glycerol 3-phosphate + Dodecanoyl-ACP (n-C12:0ACP) => Acyl carrier protein + 1,2-didodecanoyl-sn-glycerol 3-phosphate  (cytosol)

4. CDP-diacylglycerol synthetase (n-C12:0), EC 2.7.7.41
   CTP + H+ + 1,2-didodecanoyl-sn-glycerol 3-phosphate => CDP-1,2-didodecanoylglycerol + Diphosphate  (cytosol)
   Genes: WP_075859903.1

5. Phosphatidylserine syntase (n-C12:0), EC 2.7.8.8
   CDP-1,2-didodecanoylglycerol + L-Serine => CMP + H+ + Phosphatidylserine (didodecanoyl, n-C12:0)  (cytosol)
   Genes: WP_075859468.1

6. Phosphatidylserine decarboxylase (n-C12:0), EC 4.1.1.65
   H+ + Phosphatidylserine (didodecanoyl, n-C12:0) => CO2 + Phosphatidylethanolamine (didodecanoyl, n-C12:0)  (cytosol)
   Genes: WP_075859467.1

7. Phosphatidate phosphatase (n-C12:0)
   H2O + 1,2-didodecanoyl-sn-glycerol 3-phosphate => 1,2-Diacyl-sn-glycerol (didodecanoyl, n-C12:0) + Phosphate  (cytosol)

8. Diacylglycerol kinase (n-C12:0)
   1,2-Diacyl-sn-glycerol (didodecanoyl, n-C12:0) + ATP => ADP + H+ + 1,2-didodecanoyl-sn-glycerol 3-phosphate  (cytosol)
   Genes: WP_075858496.1

9. Acyl-(acyl carrier protein):phosphate acyltransferase (C14:0)
   H+ + Myristoyl-ACP (n-C14:0ACP) + Phosphate => Acyl carrier protein + Tetradecanoyl-phosphate (n-C14:0)  (cytosol)
   Genes: WP_077177325.1 or (WP_075859660.1 and WP_075860079.1)

10. Acyl-phosphate:glycerol-3-phosphate acyltransferase (C14:0)
   Glycerol 3-phosphate + Tetradecanoyl-phosphate (n-C14:0) => 1-tetradecanoyl-sn-glycerol 3-phosphate + H+ + Phosphate  (cytosol)
   Genes: WP_075858782.1 or WP_075860370.1

11. 1-tetradecanoyl-sn-glycerol 3-phosphate O-acyltransferase (n-C14:0), EC 2.3.1.51
   1-tetradecanoyl-sn-glycerol 3-phosphate + Myristoyl-ACP (n-C14:0ACP) => Acyl carrier protein + 1,2-ditetradecanoyl-sn-glycerol 3-phosphate  (cytosol)

12. CDP-diacylglycerol synthetase (n-C14:0), EC 2.7.7.41
   CTP + H+ + 1,2-ditetradecanoyl-sn-glycerol 3-phosphate => CDP-1,2-ditetradecanoylglycerol + Diphosphate  (cytosol)
   Genes: WP_075859903.1

13. Phosphatidylserine syntase (n-C14:0)
   CDP-1,2-ditetradecanoylglycerol + L-Serine => CMP + H+ + Phosphatidylserine (ditetradecanoyl, n-C14:0)  (cytosol)
   Genes: WP_075859468.1

14. Phosphatidylserine decarboxylase (n-C14:0)
   H+ + Phosphatidylserine (ditetradecanoyl, n-C14:0) => CO2 + Phosphatidylethanolamine (ditetradecanoyl, n-C14:0)  (cytosol)
   Genes: WP_075859467.1

15. Phosphatidate phosphatase (n-C14:0)
   H2O + 1,2-ditetradecanoyl-sn-glycerol 3-phosphate => 1,2-Diacyl-sn-glycerol (ditetradecanoyl, n-C14:0) + Phosphate  (cytosol)

16. Diacylglycerol kinase (n-C14:0)
   1,2-Diacyl-sn-glycerol (ditetradecanoyl, n-C14:0) + ATP => ADP + H+ + 1,2-ditetradecanoyl-sn-glycerol 3-phosphate  (cytosol)
   Genes: WP_075858496.1

17. Acyl-(acyl carrier protein):phosphate acyltransferase (C14:1)
   H+ + Phosphate + Cis-tetradec-7-enoyl-[acyl-carrier protein] (n-C14:1) => Acyl carrier protein + Tetradecanoyl-phosphate (n-C14:1)  (cytosol)
   Genes: WP_077177325.1 or (WP_075859660.1 and WP_075860079.1)

18. Acylphosphatase (C14:1)
   H2O + Tetradecanoyl-phosphate (n-C14:1) => 2 H+ + Phosphate + Tetradecenoate (n-C14:1)  (cytosol)

19. Acyl-(acyl carrier protein):phosphate acyltransferase (C16:0)
   H+ + Palmitoyl-ACP (n-C16:0ACP) + Phosphate => Acyl carrier protein + Hexadecanoyl-phosphate (n-C16:0)  (cytosol)
   Genes: WP_077177325.1 or (WP_075859660.1 and WP_075860079.1)

20. Acyl-phosphate:glycerol-3-phosphate acyltransferase (C16:0)
   Glycerol 3-phosphate + Hexadecanoyl-phosphate (n-C16:0) => 1-hexadecanoyl-sn-glycerol 3-phosphate + H+ + Phosphate  (cytosol)
   Genes: WP_075858782.1 or WP_075860370.1

21. 1-hexadecanoyl-sn-glycerol 3-phosphate O-acyltransferase (n-C16:0), EC 2.3.1.51
   1-hexadecanoyl-sn-glycerol 3-phosphate + Palmitoyl-ACP (n-C16:0ACP) => Acyl carrier protein + 1,2-dihexadecanoyl-sn-glycerol 3-phosphate  (cytosol)
   Genes: WP_075858790.1

22. CDP-diacylglycerol synthetase (n-C16:0), EC 2.7.7.41
   CTP + H+ + 1,2-dihexadecanoyl-sn-glycerol 3-phosphate => CDP-1,2-dihexadecanoylglycerol + Diphosphate  (cytosol)
   Genes: WP_075859883.1 or WP_075859903.1

23. Phosphatidylserine syntase (n-C16:0), EC 2.7.8.8
   CDP-1,2-dihexadecanoylglycerol + L-Serine => CMP + H+ + Phosphatidylserine (dihexadecanoyl, n-C16:0)  (cytosol)
   Genes: WP_075859468.1

24. Phosphatidylserine decarboxylase (n-C16:0), EC 4.1.1.65
   H+ + Phosphatidylserine (dihexadecanoyl, n-C16:0) => CO2 + Phosphatidylethanolamine (dihexadecanoyl, n-C16:0)  (cytosol)
   Genes: WP_075859467.1

25. Phosphatidate phosphatase (n-C16:0), EC 3.1.3.4
   H2O + 1,2-dihexadecanoyl-sn-glycerol 3-phosphate => 1,2-Diacyl-sn-glycerol (dihexadecanoyl, n-C16:0) + Phosphate  (cytosol)

26. Diacylglycerol kinase (n-C16:0), EC 2.7.1.107
   1,2-Diacyl-sn-glycerol (dihexadecanoyl, n-C16:0) + ATP => ADP + H+ + 1,2-dihexadecanoyl-sn-glycerol 3-phosphate  (cytosol)
   Genes: WP_075858496.1

27. Acyl-(acyl carrier protein):phosphate acyltransferase (C16:1)
   H+ + Cis-hexadec-9-enoyl-[acyl-carrier protein] (n-C16:1) + Phosphate => Acyl carrier protein + Hexadecanoyl-phosphate (n-C16:1)  (cytosol)
   Genes: WP_077177325.1 or (WP_075859660.1 and WP_075860079.1)

28. Acyl-phosphate:glycerol-3-phosphate acyltransferase (C16:1)
   Glycerol 3-phosphate + Hexadecanoyl-phosphate (n-C16:1) => 1-hexadec-9-enoyl-sn-glycerol 3-phosphate + H+ + Phosphate  (cytosol)
   Genes: WP_075858782.1 or WP_075860370.1

29. 1-hexadec-7-enoyl-sn-glycerol 3-phosphate O-acyltransferase (n-C16:1), EC 2.3.1.51
   1-hexadec-9-enoyl-sn-glycerol 3-phosphate + Cis-hexadec-9-enoyl-[acyl-carrier protein] (n-C16:1) => Acyl carrier protein + 1,2-dihexadec-9-enoyl-sn-glycerol 3-phosphate  (cytosol)
   Genes: WP_075858790.1

30. CDP-diacylglycerol synthetase (n-C16:1), EC 2.7.7.41
   CTP + H+ + 1,2-dihexadec-9-enoyl-sn-glycerol 3-phosphate => CDP-1,2-dihexadec-9-enoylglycerol + Diphosphate  (cytosol)
   Genes: WP_075859903.1

31. Phosphatidylserine syntase (n-C16:1), EC 2.7.8.8
   CDP-1,2-dihexadec-9-enoylglycerol + L-Serine => CMP + H+ + Phosphatidylserine (dihexadec-9-enoyl, n-C16:1)  (cytosol)
   Genes: WP_075859468.1

32. Phosphatidylserine decarboxylase (n-C16:1), EC 4.1.1.65
   H+ + Phosphatidylserine (dihexadec-9-enoyl, n-C16:1) => CO2 + Phosphatidylethanolamine (dihexadec-9enoyl, n-C16:1)  (cytosol)
   Genes: WP_075859467.1

33. Phosphatidate phosphatase (n-C16:1)
   H2O + 1,2-dihexadec-9-enoyl-sn-glycerol 3-phosphate => 1,2-Diacyl-sn-glycerol (dihexadec-9-enoyl, n-C16:1) + Phosphate  (cytosol)

34. Diacylglycerol kinase (n-C16:1)
   1,2-Diacyl-sn-glycerol (dihexadec-9-enoyl, n-C16:1) + ATP => ADP + H+ + 1,2-dihexadec-9-enoyl-sn-glycerol 3-phosphate  (cytosol)
   Genes: WP_075858496.1

35. Acyl-(acyl carrier protein):phosphate acyltransferase (C18:0)
   H+ + Octadecanoyl-ACP (n-C18:0ACP) + Phosphate => Acyl carrier protein + Octadecanoyl-phosphate (n-C18:0)  (cytosol)
   Genes: WP_077177325.1 or (WP_075859660.1 and WP_075860079.1)

36. Acyl-phosphate:glycerol-3-phosphate acyltransferase (C18:0)
   Glycerol 3-phosphate + Octadecanoyl-phosphate (n-C18:0) => 1-octadecanoyl-sn-glycerol 3-phosphate + H+ + Phosphate  (cytosol)
   Genes: WP_075858782.1 or WP_075860370.1

37. 1-octadecanoyl-sn-glycerol 3-phosphate O-acyltransferase (n-C18:0), EC 2.3.1.51
   1-octadecanoyl-sn-glycerol 3-phosphate + Octadecanoyl-ACP (n-C18:0ACP) => Acyl carrier protein + 1,2-dioctadecanoyl-sn-glycerol 3-phosphate  (cytosol)
   Genes: WP_075858790.1

38. CDP-diacylglycerol synthetase (n-C18:0), EC 2.7.7.41
   CTP + H+ + 1,2-dioctadecanoyl-sn-glycerol 3-phosphate => CDP-1,2-dioctadecanoylglycerol + Diphosphate  (cytosol)
   Genes: WP_075859903.1

39. Phosphatidylserine syntase (n-C18:0), EC 2.7.8.8
   CDP-1,2-dioctadecanoylglycerol + L-Serine => CMP + H+ + Phosphatidylserine (dioctadecanoyl, n-C18:0)  (cytosol)
   Genes: WP_075859468.1

40. Phosphatidylserine decarboxylase (n-C18:0), EC 4.1.1.65
   H+ + Phosphatidylserine (dioctadecanoyl, n-C18:0) => CO2 + Phosphatidylethanolamine (dioctadecanoyl, n-C18:0)  (cytosol)
   Genes: WP_075859467.1

41. Phosphatidate phosphatase (n-C18:0)
   H2O + 1,2-dioctadecanoyl-sn-glycerol 3-phosphate => 1,2-Diacyl-sn-glycerol (dioctadecanoyl, n-C18:0) + Phosphate  (cytosol)

42. Diacylglycerol kinase (n-C18:0)
   1,2-Diacyl-sn-glycerol (dioctadecanoyl, n-C18:0) + ATP => ADP + H+ + 1,2-dioctadecanoyl-sn-glycerol 3-phosphate  (cytosol)
   Genes: WP_075858496.1

43. Acyl-(acyl carrier protein):phosphate acyltransferase (C18:1)
   H+ + Cis-octadec-11-enoyl-[acyl-carrier protein] (n-C18:1) + Phosphate => Acyl carrier protein + Octadecanoyl-phosphate (n-C18:1)  (cytosol)
   Genes: WP_077177325.1 or (WP_075859660.1 and WP_075860079.1)

44. Acyl-phosphate:glycerol-3-phosphate acyltransferase (C18:1)
   Glycerol 3-phosphate + Octadecanoyl-phosphate (n-C18:1) => 1-octadec-11-enoyl-sn-glycerol 3-phosphate + H+ + Phosphate  (cytosol)
   Genes: WP_075858782.1 or WP_075860370.1

45. 1-octadec-7-enoyl-sn-glycerol 3-phosphate O-acyltransferase (n-C18:1), EC 2.3.1.51
   1-octadec-11-enoyl-sn-glycerol 3-phosphate + Cis-octadec-11-enoyl-[acyl-carrier protein] (n-C18:1) => Acyl carrier protein + 1,2-dioctadec-11-enoyl-sn-glycerol 3-phosphate  (cytosol)
   Genes: WP_075858790.1

46. CDP-diacylglycerol synthetase (n-C18:1), EC 2.7.7.41
   CTP + H+ + 1,2-dioctadec-11-enoyl-sn-glycerol 3-phosphate => CDP-1,2-dioctadec-11-enoylglycerol + Diphosphate  (cytosol)
   Genes: WP_075859903.1

47. Phosphatidylserine syntase (n-C18:1), EC 2.7.8.8
   CDP-1,2-dioctadec-11-enoylglycerol + L-Serine => CMP + H+ + Phosphatidylserine (dioctadec-11-enoyl, n-C18:1)  (cytosol)
   Genes: WP_075859468.1

48. Phosphatidylserine decarboxylase (n-C18:1), EC 4.1.1.65
   H+ + Phosphatidylserine (dioctadec-11-enoyl, n-C18:1) => CO2 + Phosphatidylethanolamine (dioctadec-11-enoyl, n-C18:1)  (cytosol)
   Genes: WP_075859467.1

49. Phosphatidate phosphatase (n-C18:1)
   H2O + 1,2-dioctadec-11-enoyl-sn-glycerol 3-phosphate => 1,2-Diacyl-sn-glycerol (dioctadec-11-enoyl, n-C18:1) + Phosphate  (cytosol)

50. Diacylglycerol kinase (n-C18:1)
   1,2-Diacyl-sn-glycerol (dioctadec-11-enoyl, n-C18:1) + ATP => ADP + H+ + 1,2-dioctadec-11-enoyl-sn-glycerol 3-phosphate  (cytosol)
   Genes: WP_075858496.1

51. Lysophospholipase L2 (2-acylglycerophosphotidate, n-C16:1)
   2-hexadec-9-enoyl-sn-glycerol 3-phosphate + H2O => Glycerol 3-phosphate + 2 H+ + Hexadecenoate (n-C16:1)  (cytosol)

52. Glycerol-3-phosphate acyltransferase (C12:0), EC 2.3.1.15
   Dodecanoyl-ACP (n-C12:0ACP) + Glycerol 3-phosphate => 1-dodecanoyl-sn-glycerol 3-phosphate + Acyl carrier protein  (cytosol)
   Genes: WP_077177325.1

53. Glycerol-3-phosphate acyltransferase (C14:0), EC 2.3.1.15
   Glycerol 3-phosphate + Myristoyl-ACP (n-C14:0ACP) => 1-tetradecanoyl-sn-glycerol 3-phosphate + Acyl carrier protein  (cytosol)
   Genes: WP_077177325.1

54. Glycerol-3-phosphate acyltransferase (C16:0), EC 2.3.1.15
   Glycerol 3-phosphate + Palmitoyl-ACP (n-C16:0ACP) => 1-hexadecanoyl-sn-glycerol 3-phosphate + Acyl carrier protein  (cytosol)
   Genes: WP_075858782.1 or WP_077177325.1

55. Glycerol-3-phosphate acyltransferase (C16:1), EC 2.3.1.15
   Glycerol 3-phosphate + Cis-hexadec-9-enoyl-[acyl-carrier protein] (n-C16:1) => 1-hexadec-9-enoyl-sn-glycerol 3-phosphate + Acyl carrier protein  (cytosol)
   Genes: WP_075858782.1 or WP_077177325.1

56. Glycerol-3-phosphate acyltransferase (C18:0), EC 2.3.1.15
   Glycerol 3-phosphate + Octadecanoyl-ACP (n-C18:0ACP) => 1-octadecanoyl-sn-glycerol 3-phosphate + Acyl carrier protein  (cytosol)
   Genes: WP_075858782.1 or WP_077177325.1

57. Glycerol-3-phosphate acyltransferase (C18:1), EC 2.3.1.15
   Glycerol 3-phosphate + Cis-octadec-11-enoyl-[acyl-carrier protein] (n-C18:1) => 1-octadec-11-enoyl-sn-glycerol 3-phosphate + Acyl carrier protein  (cytosol)
   Genes: WP_075858782.1 or WP_077177325.1

58. Glycerol-3-phosphate dehydrogenase (NAD), EC 1.1.1.94
   Glycerol 3-phosphate + NAD+ <=> Dihydroxyacetone phosphate + H+ + NADH  (cytosol)
   Genes: WP_075858781.1

59. Lysophospholipase L2 (2-acylglycerophosphoethanolamine, n-C16:0), EC 3.1.1.5
   2-Acyl-sn-glycero-3-phosphoethanolamine (n-C16:0) + H2O => Sn-Glycero-3-phosphoethanolamine + H+ + Hexadecanoate (n-C16:0)  (cytosol)
   Genes: WP_075857934.1

60. Glycerophosphodiester phosphodiesterase (Glycerophosphoethanolamine), EC 3.1.4.46
   Sn-Glycero-3-phosphoethanolamine + H2O => Ethanolamine + Glycerol 3-phosphate + H+  (cytosol)

61. Lysophospholipase L2 (2-acylglycerophosphoethanolamine, n-C16:1)
   2-Acyl-sn-glycero-3-phosphoethanolamine (n-C16:1) + H2O => Sn-Glycero-3-phosphoethanolamine + H+ + Hexadecenoate (n-C16:1)  (cytosol)

62. Lysophospholipase L2 (2-acylglycerophosphoethanolamine, n-C18:0), EC 3.1.1.5
   2-Acyl-sn-glycero-3-phosphoethanolamine (n-C18:0) + H2O => Sn-Glycero-3-phosphoethanolamine + H+ + Octadecanoate (n-C18:0)  (cytosol)
   Genes: WP_075857934.1

63. 2-acyl-glycerophospho-ethanolamine acyltransferase (n-C18:0), EC 2.3.1.40
   2-Acyl-sn-glycero-3-phosphoethanolamine (n-C18:0) + ATP + Octadecanoate (n-C18:0) => AMP + Phosphatidylethanolamine (dioctadecanoyl, n-C18:0) + Diphosphate  (cytosol)

64. Phospholipase A1 (phosphatidate, n-C16:1) (periplasm)
   H2O + 1,2-dihexadec-9-enoyl-sn-glycerol 3-phosphate => 2-hexadec-9-enoyl-sn-glycerol 3-phosphate + Hexadecenoate (n-C16:1)  (periplasm)

65. Phospholipase A1 (phosphatidylethanolamine, n-C16:1) (periplasm)
   H2O + Phosphatidylethanolamine (dihexadec-9enoyl, n-C16:1) => 2-Acyl-sn-glycero-3-phosphoethanolamine (n-C16:1) + H+ + Hexadecenoate (n-C16:1)  (periplasm)

66. Phospholipase A2 (phosphatidylethanolamine, n-C12:0) (periplasm)
   H2O + Phosphatidylethanolamine (didodecanoyl, n-C12:0) => 1-Acyl-sn-glycero-3-phosphoethanolamine (n-C12:0) + Dodecanoate (n-C12:0) + H+  (periplasm)

67. Lysophospholipase L1 (2-acylglycerophosphoethanolamine, n-C12:0) (periplasm)
   1-Acyl-sn-glycero-3-phosphoethanolamine (n-C12:0) + H2O => Dodecanoate (n-C12:0) + Sn-Glycero-3-phosphoethanolamine + H+  (periplasm)

68. Phospholipase A2 (phosphatidylethanolamine, n-C14:0) (periplasm)
   H2O + Phosphatidylethanolamine (ditetradecanoyl, n-C14:0) => 1-Acyl-sn-glycero-3-phosphoethanolamine (n-C14:0) + H+ + Tetradecanoate (n-C14:0)  (periplasm)

69. Lysophospholipase L1 (2-acylglycerophosphoethanolamine, n-C14:0) (periplasm)
   1-Acyl-sn-glycero-3-phosphoethanolamine (n-C14:0) + H2O => Sn-Glycero-3-phosphoethanolamine + H+ + Tetradecanoate (n-C14:0)  (periplasm)

70. Phospholipase A2 (phosphatidylethanolamine, n-C16:0) (periplasm)
   H2O + Phosphatidylethanolamine (dihexadecanoyl, n-C16:0) => 1-Acyl-sn-glycero-3-phosphoethanolamine (n-C16:0) + H+ + Hexadecanoate (n-C16:0)  (periplasm)

71. Lysophospholipase L1 (2-acylglycerophosphoethanolamine, n-C16:0) (periplasm)
   1-Acyl-sn-glycero-3-phosphoethanolamine (n-C16:0) + H2O => Sn-Glycero-3-phosphoethanolamine + H+ + Hexadecanoate (n-C16:0)  (periplasm)

72. Phospholipase A2 (phosphatidylethanolamine, n-C18:0) (periplasm)
   H2O + Phosphatidylethanolamine (dioctadecanoyl, n-C18:0) => 1-Acyl-sn-glycero-3-phosphoethanolamine (n-C18:0) + H+ + Octadecanoate (n-C18:0)  (periplasm)

73. Lysophospholipase L1 (2-acylglycerophosphoethanolamine, n-C18:0) (periplasm)
   1-Acyl-sn-glycero-3-phosphoethanolamine (n-C18:0) + H2O => Sn-Glycero-3-phosphoethanolamine + H+ + Octadecanoate (n-C18:0)  (periplasm)

74. Phospholipase A2 (phosphatidylethanolamine, n-C18:1) (periplasm)
   H2O + Phosphatidylethanolamine (dioctadec-11-enoyl, n-C18:1) => 1-Acyl-sn-glycero-3-phosphoethanolamine (n-C18:1) + H+ + Octadecenoate (n-C18:1)  (periplasm)

75. Lysophospholipase L1 (2-acylglycerophosphoethanolamine, n-C18:1) (periplasm)
   1-Acyl-sn-glycero-3-phosphoethanolamine (n-C18:1) + H2O => Sn-Glycero-3-phosphoethanolamine + H+ + Octadecenoate (n-C18:1)  (periplasm)